Pyruvate metabolism in Pedobacter insulae DSM 18684
Subsystem of EMBL GEMs Pedobacter insulae DSM 18684, a genome-scale metabolic model of Pedobacter insulae DSM 18684. It holds 6 reactions and 3 genes.
The model file names no subsystems; reactions are grouped by the subsystem or pathway that their identifiers have in BiGG, VMH, KEGG or MetaCyc, so a group may be only a fragment of its pathway.

1. Acetate kinase (ACKr), EC 2.7.2.15
   Acetate + ATP ⇌ Acetyl phosphate + ADP  (cytosol)

2. Acetyl-CoA synthetase (ACS), EC 6.2.1.1
   Acetate + ATP + CoA → Acetyl-CoA + AMP + Diphosphate  (cytosol)
   Genes: WP_090996722.1

3. D-Lactaldehyde NAD+ oxidoreductase (glutathione-formylating) (LALDO)
   Reduced glutathione + D-Lactaldehyde + NAD+ ⇌ H+ + (R)-S-Lactoylglutathione + NADH  (cytosol)

4. D-lactate dehydrogenase (LDH_D), EC 1.1.1.28
   D-Lactate + NAD+ ⇌ H+ + NADH + Pyruvate  (cytosol)
   Genes: WP_090997346.1

5. Alcohol dehydrogenase  reverse rxn  acetaldehyde   ethanol (ALCD2ir), EC 1.1.1.71
   Acetaldehyde + H+ + NADH → Ethanol + NAD+  (cytosol)
   Genes: WP_090993709.1

6. Alcohol dehydrogenase (ethanol) (ALCD2x), EC 1.1.1.71
   Ethanol + NAD+ ⇌ Acetaldehyde + H+ + NADH  (cytosol)
   Genes: WP_090993709.1